Pathway: Fatty acid biosynthesis - Exiguobacterium marinum
KEGG pathway emm00061
Organism: Exiguobacterium marinum (Prokaryotes > Bacteria > Bacilli > Exiguobacterium)
Projected from a reference pathway through KEGG orthologs, so not all of it need apply to this organism.
Class: Metabolism > Lipid metabolism

Fatty acid biosynthesis, elongation (module M00083, complete in this genome)
(1) Acetyl-[acyl-carrier protein] + Malonyl-[acyl-carrier protein] => Acetoacetyl-[acp]. Acetyl-[acyl-carrier protein] + Malonyl-[acyl-carrier protein] <=> Acetoacetyl-[acp] + CO2 + Acyl-carrier protein (R04355, EC 2.3.1.179). Catalysed by 3-oxoacyl-[acyl-carrier-protein] synthase II: fabF (PTI97_04735).
(2) Acetoacetyl-[acp] <=> (3R)-3-Hydroxybutanoyl-[acyl-carrier protein]. (3R)-3-Hydroxybutanoyl-[acyl-carrier protein] + NADP+ <=> Acetoacetyl-[acp] + NADPH + H+ (R04533, EC 1.1.1.100). Catalysed by 3-oxoacyl-[acyl-carrier protein] reductase: fabG (PTI97_05505), PTI97_07880, PTI97_09115, PTI97_11990.
(3) (3R)-3-Hydroxybutanoyl-[acyl-carrier protein] <=> But-2-enoyl-[acyl-carrier protein]. (3R)-3-Hydroxybutanoyl-[acyl-carrier protein] <=> But-2-enoyl-[acyl-carrier protein] + H2O (R04428, EC 4.2.1.59). Catalysed by 3-hydroxyacyl-[acyl-carrier-protein] dehydratase: fabZ (PTI97_11940).
(4) But-2-enoyl-[acyl-carrier protein] <=> Butyryl-[acp]. Butyryl-[acp] + NAD+ <=> But-2-enoyl-[acyl-carrier protein] + NADH + H+ (R04429, EC 1.3.1.9). Catalysed by enoyl-[acyl-carrier protein] reductase I: fabI (PTI97_04860). Alternatively: Butyryl-[acp] + NADP+ <=> But-2-enoyl-[acyl-carrier protein] + NADPH + H+ (R04430, EC 1.3.1.10). Catalysed by enoyl-[acyl-carrier protein] reductase I: fabI.
(5) Butyryl-[acp] + Malonyl-[acyl-carrier protein] => 3-Oxohexanoyl-[acp]. Butyryl-[acp] + Malonyl-[acyl-carrier protein] <=> 3-Oxohexanoyl-[acp] + CO2 + Acyl-carrier protein (R04952, EC 2.3.1.179). Catalysed by 3-oxoacyl-[acyl-carrier-protein] synthase II: fabF.
(6) 3-Oxohexanoyl-[acp] <=> (3R)-3-Hydroxyhexanoyl-[acyl-carrier protein]. (3R)-3-Hydroxyhexanoyl-[acyl-carrier protein] + NADP+ <=> 3-Oxohexanoyl-[acp] + NADPH + H+ (R04953, EC 1.1.1.100). Catalysed by 3-oxoacyl-[acyl-carrier protein] reductase: fabG, PTI97_07880, PTI97_09115, PTI97_11990.
(7) (3R)-3-Hydroxyhexanoyl-[acyl-carrier protein] <=> trans-Hex-2-enoyl-[acp]. (3R)-3-Hydroxyhexanoyl-[acyl-carrier protein] <=> trans-Hex-2-enoyl-[acp] + H2O (R04954, EC 4.2.1.59). Catalysed by 3-hydroxyacyl-[acyl-carrier-protein] dehydratase: fabZ.
(8) trans-Hex-2-enoyl-[acp] <=> Hexanoyl-[acp]. Hexanoyl-[acp] + NAD+ <=> trans-Hex-2-enoyl-[acp] + NADH + H+ (R04955, EC 1.3.1.9). Catalysed by enoyl-[acyl-carrier protein] reductase I: fabI. Alternatively: Hexanoyl-[acp] + NADP+ <=> trans-Hex-2-enoyl-[acp] + NADPH + H+ (R04956, EC 1.3.1.10). Catalysed by enoyl-[acyl-carrier protein] reductase I: fabI.
(9) Hexanoyl-[acp] + Malonyl-[acyl-carrier protein] => 3-Oxooctanoyl-[acp]. Hexanoyl-[acp] + Malonyl-[acyl-carrier protein] <=> 3-Oxooctanoyl-[acp] + CO2 + Acyl-carrier protein (R04957, EC 2.3.1.179). Catalysed by 3-oxoacyl-[acyl-carrier-protein] synthase II: fabF.
(10) 3-Oxooctanoyl-[acp] <=> (3R)-3-Hydroxyoctanoyl-[acyl-carrier protein]. (3R)-3-Hydroxyoctanoyl-[acyl-carrier protein] + NADP+ <=> 3-Oxooctanoyl-[acp] + NADPH + H+ (R04536, EC 1.1.1.100). Catalysed by 3-oxoacyl-[acyl-carrier protein] reductase: fabG, PTI97_07880, PTI97_09115, PTI97_11990.
(11) (3R)-3-Hydroxyoctanoyl-[acyl-carrier protein] <=> trans-Oct-2-enoyl-[acp]. (3R)-3-Hydroxyoctanoyl-[acyl-carrier protein] <=> trans-Oct-2-enoyl-[acp] + H2O (R04537, EC 4.2.1.59). Catalysed by 3-hydroxyacyl-[acyl-carrier-protein] dehydratase: fabZ.
(12) trans-Oct-2-enoyl-[acp] <=> Octanoyl-[acp]. Octanoyl-[acp] + NAD+ <=> trans-Oct-2-enoyl-[acp] + NADH + H+ (R04958, EC 1.3.1.9). Catalysed by enoyl-[acyl-carrier protein] reductase I: fabI. Alternatively: Octanoyl-[acp] + NADP+ <=> trans-Oct-2-enoyl-[acp] + NADPH + H+ (R04959, EC 1.3.1.10). Catalysed by enoyl-[acyl-carrier protein] reductase I: fabI.
(13) Octanoyl-[acp] + Malonyl-[acyl-carrier protein] => 3-Oxodecanoyl-[acp]. Octanoyl-[acp] + Malonyl-[acyl-carrier protein] <=> 3-Oxodecanoyl-[acp] + CO2 + Acyl-carrier protein (R04960, EC 2.3.1.179). Catalysed by 3-oxoacyl-[acyl-carrier-protein] synthase II: fabF.
(14) 3-Oxodecanoyl-[acp] <=> (3R)-3-Hydroxydecanoyl-[acyl-carrier protein]. (3R)-3-Hydroxydecanoyl-[acyl-carrier protein] + NADP+ <=> 3-Oxodecanoyl-[acp] + NADPH (R04534, EC 1.1.1.100). Catalysed by 3-oxoacyl-[acyl-carrier protein] reductase: fabG, PTI97_07880, PTI97_09115, PTI97_11990.
(15) (3R)-3-Hydroxydecanoyl-[acyl-carrier protein] <=> trans-Dec-2-enoyl-[acp]. (3R)-3-Hydroxydecanoyl-[acyl-carrier protein] <=> trans-Dec-2-enoyl-[acp] + H2O (R04535, EC 4.2.1.59). Catalysed by 3-hydroxyacyl-[acyl-carrier-protein] dehydratase: fabZ.
(16) trans-Dec-2-enoyl-[acp] <=> Decanoyl-[acp]. Decanoyl-[acp] + NAD+ <=> trans-Dec-2-enoyl-[acp] + NADH + H+ (R04961, EC 1.3.1.9). Catalysed by enoyl-[acyl-carrier protein] reductase I: fabI. Alternatively: Decanoyl-[acp] + NADP+ <=> trans-Dec-2-enoyl-[acp] + NADPH + H+ (R04962, EC 1.3.1.10). Catalysed by enoyl-[acyl-carrier protein] reductase I: fabI.
(17) Decanoyl-[acp] + Malonyl-[acyl-carrier protein] => 3-Oxododecanoyl-[acp]. Decanoyl-[acp] + Malonyl-[acyl-carrier protein] <=> 3-Oxododecanoyl-[acp] + CO2 + Acyl-carrier protein (R04963, EC 2.3.1.179). Catalysed by 3-oxoacyl-[acyl-carrier-protein] synthase II: fabF.
(18) 3-Oxododecanoyl-[acp] <=> (3R)-3-Hydroxydodecanoyl-[acyl-carrier protein]. (3R)-3-Hydroxydodecanoyl-[acyl-carrier protein] + NADP+ <=> 3-Oxododecanoyl-[acp] + NADPH + H+ (R04964, EC 1.1.1.100). Catalysed by 3-oxoacyl-[acyl-carrier protein] reductase: fabG, PTI97_07880, PTI97_09115, PTI97_11990.
(19) (3R)-3-Hydroxydodecanoyl-[acyl-carrier protein] <=> trans-Dodec-2-enoyl-[acp]. (3R)-3-Hydroxydodecanoyl-[acyl-carrier protein] <=> trans-Dodec-2-enoyl-[acp] + H2O (R04965, EC 4.2.1.59). Catalysed by 3-hydroxyacyl-[acyl-carrier-protein] dehydratase: fabZ.
(20) trans-Dodec-2-enoyl-[acp] <=> Dodecanoyl-[acyl-carrier protein]. Dodecanoyl-[acyl-carrier protein] + NAD+ <=> trans-Dodec-2-enoyl-[acp] + NADH + H+ (R04724, EC 1.3.1.9). Catalysed by enoyl-[acyl-carrier protein] reductase I: fabI. Alternatively: Dodecanoyl-[acyl-carrier protein] + NADP+ <=> trans-Dodec-2-enoyl-[acp] + NADPH + H+ (R04725, EC 1.3.1.10). Catalysed by enoyl-[acyl-carrier protein] reductase I: fabI.
(21) Dodecanoyl-[acyl-carrier protein] + Malonyl-[acyl-carrier protein] => 3-Oxotetradecanoyl-[acp]. Dodecanoyl-[acyl-carrier protein] + Malonyl-[acyl-carrier protein] <=> 3-Oxotetradecanoyl-[acp] + CO2 + Acyl-carrier protein (R04726, EC 2.3.1.179). Catalysed by 3-oxoacyl-[acyl-carrier-protein] synthase II: fabF.
(22) 3-Oxotetradecanoyl-[acp] <=> (3R)-3-Hydroxytetradecanoyl-[acyl-carrier protein]. (3R)-3-Hydroxytetradecanoyl-[acyl-carrier protein] + NADP+ <=> 3-Oxotetradecanoyl-[acp] + NADPH + H+ (R04566, EC 1.1.1.100). Catalysed by 3-oxoacyl-[acyl-carrier protein] reductase: fabG, PTI97_07880, PTI97_09115, PTI97_11990.
(23) (3R)-3-Hydroxytetradecanoyl-[acyl-carrier protein] <=> trans-Tetradec-2-enoyl-[acp]. (3R)-3-Hydroxytetradecanoyl-[acyl-carrier protein] <=> trans-Tetradec-2-enoyl-[acp] + H2O (R04568, EC 4.2.1.59). Catalysed by 3-hydroxyacyl-[acyl-carrier-protein] dehydratase: fabZ.
(24) trans-Tetradec-2-enoyl-[acp] <=> Tetradecanoyl-[acp]. Tetradecanoyl-[acp] + NAD+ <=> trans-Tetradec-2-enoyl-[acp] + NADH + H+ (R04966, EC 1.3.1.9). Catalysed by enoyl-[acyl-carrier protein] reductase I: fabI. Alternatively: Tetradecanoyl-[acp] + NADP+ <=> trans-Tetradec-2-enoyl-[acp] + NADPH + H+ (R04967, EC 1.3.1.10). Catalysed by enoyl-[acyl-carrier protein] reductase I: fabI.
(25) Tetradecanoyl-[acp] + Malonyl-[acyl-carrier protein] => 3-Oxohexadecanoyl-[acp]. Tetradecanoyl-[acp] + Malonyl-[acyl-carrier protein] <=> 3-Oxohexadecanoyl-[acp] + CO2 + Acyl-carrier protein (R04968, EC 2.3.1.179). Catalysed by 3-oxoacyl-[acyl-carrier-protein] synthase II: fabF.
(26) 3-Oxohexadecanoyl-[acp] <=> (3R)-3-Hydroxypalmitoyl-[acyl-carrier protein]. (3R)-3-Hydroxypalmitoyl-[acyl-carrier protein] + NADP+ <=> 3-Oxohexadecanoyl-[acp] + NADPH + H+ (R04543, EC 1.1.1.100). Catalysed by 3-oxoacyl-[acyl-carrier protein] reductase: fabG, PTI97_07880, PTI97_09115, PTI97_11990.
(27) (3R)-3-Hydroxypalmitoyl-[acyl-carrier protein] <=> trans-Hexadec-2-enoyl-[acp]. (3R)-3-Hydroxypalmitoyl-[acyl-carrier protein] <=> trans-Hexadec-2-enoyl-[acp] + H2O (R04544, EC 4.2.1.59). Catalysed by 3-hydroxyacyl-[acyl-carrier-protein] dehydratase: fabZ.
(28) trans-Hexadec-2-enoyl-[acp] <=> Hexadecanoyl-[acp]. Hexadecanoyl-[acp] + NAD+ <=> trans-Hexadec-2-enoyl-[acp] + NADH + H+ (R04969, EC 1.3.1.9). Catalysed by enoyl-[acyl-carrier protein] reductase I: fabI. Alternatively: Hexadecanoyl-[acp] + NADP+ <=> trans-Hexadec-2-enoyl-[acp] + NADPH + H+ (R04970, EC 1.3.1.10). Catalysed by enoyl-[acyl-carrier protein] reductase I: fabI.

Fatty acid biosynthesis, initiation (module M00082, complete in this genome)
(1) Acetyl-CoA <=> Malonyl-CoA. ATP + Acetyl-CoA + HCO3- <=> ADP + Orthophosphate + Malonyl-CoA (R00742, EC 6.4.1.2). Catalysed by acetyl-CoA carboxylase, biotin carboxylase subunit: accC (PTI97_08330); acetyl-CoA carboxylase carboxyl transferase subunit alpha: PTI97_09060; acetyl-CoA carboxylase carboxyl transferase subunit beta: accD (PTI97_09065); acetyl-CoA carboxylase biotin carboxyl carrier protein: accB (PTI97_08335).
(2) Malonyl-CoA => Malonyl-[acyl-carrier protein]. Malonyl-CoA + Acyl-carrier protein <=> CoA + Malonyl-[acyl-carrier protein] (R01626, EC 2.3.1.39). Catalysed by [acyl-carrier-protein] S-malonyltransferase: fabD (PTI97_05500).
(3) From the substrate of step 1: Acetyl-CoA => Acetyl-[acyl-carrier protein]. Reaction R01624. No gene is listed for this step.
(4) Acetyl-[acyl-carrier protein] + Malonyl-[acyl-carrier protein] => Acetoacetyl-[acp]. Reaction R04355 (fabF), as in step 1 of module M00083.
- Alternative to steps 3-4: Acetyl-CoA + Malonyl-[acyl-carrier protein] => Acetoacetyl-[acp]. Acetyl-CoA + Malonyl-[acyl-carrier protein] <=> Acetoacetyl-[acp] + CoA + CO2 (R10707, EC 2.3.1.180). Catalysed by 3-oxoacyl-[acyl-carrier-protein] synthase III: PTI97_04730.

Further reactions
- Hexadecanoic acid => Palmitoyl-CoA. ATP + Hexadecanoic acid + CoA <=> AMP + Palmitoyl-CoA + Diphosphate (R01280, EC 6.2.1.3). Catalysed by long-chain-fatty-acid---CoA ligase: PTI97_00060, PTI97_03465, PTI97_04120.
- Acyl-[acyl-carrier protein] + Malonyl-[acyl-carrier protein] => 3-Oxoacyl-[acyl-carrier protein]. Acyl-[acyl-carrier protein] + Malonyl-[acyl-carrier protein] <=> 3-Oxoacyl-[acyl-carrier protein] + CO2 + Acyl-carrier protein (R02768, EC 2.3.1.179). Catalysed by 3-oxoacyl-[acyl-carrier-protein] synthase II: fabF.
- 3-Oxoacyl-[acyl-carrier protein] <=> (3R)-3-Hydroxyacyl-[acyl-carrier protein]. (3R)-3-Hydroxyacyl-[acyl-carrier protein] + NADP+ <=> 3-Oxoacyl-[acyl-carrier protein] + NADPH + H+ (R02767, EC 1.1.1.100). Catalysed by 3-oxoacyl-[acyl-carrier protein] reductase: fabG, PTI97_07880, PTI97_09115, PTI97_11990.
- (3R)-3-Hydroxyacyl-[acyl-carrier protein] <=> trans-2,3-Dehydroacyl-[acyl-carrier protein]. (3R)-3-Hydroxyacyl-[acyl-carrier protein] <=> trans-2,3-Dehydroacyl-[acyl-carrier protein] + H2O (R10208, EC 4.2.1.59). Catalysed by 3-hydroxyacyl-[acyl-carrier-protein] dehydratase: fabZ.
- trans-2,3-Dehydroacyl-[acyl-carrier protein] <=> Acyl-[acyl-carrier protein]. Acyl-[acyl-carrier protein] + NAD+ <=> trans-2,3-Dehydroacyl-[acyl-carrier protein] + NADH + H+ (R01403, EC 1.3.1.9). Catalysed by enoyl-[acyl-carrier protein] reductase I: fabI.
- trans-2,3-Dehydroacyl-[acyl-carrier protein] <=> Acyl-[acyl-carrier protein]. Acyl-[acyl-carrier protein] + NADP+ <=> trans-2,3-Dehydroacyl-[acyl-carrier protein] + NADPH + H+ (R01404, EC 1.3.1.10). Catalysed by enoyl-[acyl-carrier protein] reductase I: fabI.
- Hexadecanoyl-[acp] + Malonyl-[acyl-carrier protein] => 3-Oxostearoyl-[acp]. Hexadecanoyl-[acp] + Malonyl-[acyl-carrier protein] <=> 3-Oxostearoyl-[acp] + Acyl-carrier protein + CO2 (R07762, EC 2.3.1.179). Catalysed by 3-oxoacyl-[acyl-carrier-protein] synthase II: fabF.
- 3-Oxostearoyl-[acp] <=> (3R)-3-Hydroxyoctadecanoyl-[acyl-carrier protein]. 3-Oxostearoyl-[acp] + NADPH + H+ <=> (3R)-3-Hydroxyoctadecanoyl-[acyl-carrier protein] + NADP+ (R07763, EC 1.1.1.100). Catalysed by 3-oxoacyl-[acyl-carrier protein] reductase: fabG, PTI97_07880, PTI97_09115, PTI97_11990.
- (3R)-3-Hydroxyoctadecanoyl-[acyl-carrier protein] <=> (2E)-Octadecenoyl-[acp]. (3R)-3-Hydroxyoctadecanoyl-[acyl-carrier protein] <=> (2E)-Octadecenoyl-[acp] + H2O (R07764, EC 2.3.1.-, 4.2.1.-). Catalysed by 3-hydroxyacyl-[acyl-carrier-protein] dehydratase: fabZ.
- (2E)-Octadecenoyl-[acp] <=> Octadecanoyl-[acyl-carrier protein]. (2E)-Octadecenoyl-[acp] + NADH + H+ <=> Octadecanoyl-[acyl-carrier protein] + NAD+ (R07765, EC 1.3.1.9). Catalysed by enoyl-[acyl-carrier protein] reductase I: fabI.
- Long-chain fatty acid => Long-chain acyl-CoA. ATP + Long-chain fatty acid + CoA <=> AMP + Diphosphate + Long-chain acyl-CoA (R00390, EC 6.2.1.3). Catalysed by long-chain-fatty-acid---CoA ligase: PTI97_00060, PTI97_03465, PTI97_04120.

Other genes on the map
- acpP (PTI97_05510): acyl carrier protein [K02078]

Modules complete in this genome
- beta-Oxidation, acyl-CoA synthesis (M00086)
- Fatty acid biosynthesis, initiation (M00082)
- Fatty acid biosynthesis, elongation (M00083)
